MapMan bin: Vesicle trafficking > Golgi-ER retrograde trafficking > vesicle tethering
Species: Chlamydomonas reinhardtii
Database: MapMan bin assignment (PLAZA 5.0)
Identifier: 22.2.3
Parent bin: Vesicle trafficking > Golgi-ER retrograde trafficking
Child terms with annotated genes: Vesicle trafficking > Golgi-ER retrograde trafficking > vesicle tethering > COG tethering complex (8); Vesicle trafficking > Golgi-ER retrograde trafficking > vesicle tethering > DSL1 tethering complex (2)

Vesicle trafficking > Golgi-ER retrograde trafficking > vesicle tethering > COG tethering complex (8):
CHLRE_02g086700v5 CHLRE_14g628050v5 CHLRE_06g287250v5 CHLRE_13g587750v5 CHLRE_09g402750v5 CHLRE_17g721900v5 CHLRE_10g439650v5 CHLRE_03g203750v5

Vesicle trafficking > Golgi-ER retrograde trafficking > vesicle tethering > DSL1 tethering complex (2):
CHLRE_09g415400v5, CHLRE_07g326300v5
